Organism: Rossellomorea marisflavi. Proteins placed by automatic annotation (unreviewed entries).

Sub-pathway: spermidine from putrescine
Step 1 of 1: spermidine synthase (EC 2.5.1.16). Genes: speE (AF331_19635, A0A0M0G0R4), speE (AF331_12980, A0A0M0G4Z3)
  S-adenosyl 3-(methylsulfanyl)propylamine + putrescine = S-methyl-5'-thioadenosine + spermidine + H(+) [RHEA:12721]

Pathway: spermidine biosynthesis (amine and polyamine biosynthesis) in Rossellomorea marisflavi.
